Pathway: Sulfur metabolism - Staphylococcus agnetis
KEGG pathway sagq00920
Organism: Staphylococcus agnetis (Prokaryotes > Bacteria > Bacilli > Staphylococcus)
Genes are placed on KEGG's reference pathway by orthology. The organism may not use every step.
Class: Metabolism > Energy metabolism

Sulfur is an essential element for life and the metabolism of organic sulfur compounds plays an important role in the global sulfur cycle. Sulfur occurs in various oxidation states ranging from +6 in sulfate to -2 in sulfide (H2S). Sulfate reduction can occur in both an energy consuming assimilatory pathway and an energy producing dissimilatory pathway. The assimilatory pathway, which is found in a wide range of organisms, produces reduced sulfur compounds for the biosynthesis of S-containing amino acids and does not lead to direct excretion of sulfide. In the dissimilatory pathway, which is restricted to obligatory anaerobic bacterial and archaeal lineages, sulfate (or sulfur) is the terminal electron acceptor of the respiratory chain producing large quantities of inorganic sulfide. Both pathways start from the activation of sulfate by reaction with ATP to form adenylyl sulfate (APS). In the assimilatory pathway APS is converted to 3'-phosphoadenylyl sulfate (PAPS) and then reduced to sulfite, and sulfite is further reduced to sulfide by the assimilatory sulfite reductase. In the dissimilatory pathway APS is directly reduced to sulfite, and sulfite is further reduced to sulfide by the dissimilatory sulfite reductase. The capacity for oxidation of sulfur is quite widespread among bacteria and archaea, comprising phototrophs and chemolithoautotrophs. The SOX (sulfur-oxidation) system is a well-known sulfur oxidation pathway and is found in both photosynthetic and non-photosynthetic sulfur-oxidizing bacteria. Green sulfur bacteria and purple sulfur bacteria carry out anoxygenic photosynthesis with reduced sulfur compounds such as sulfide and elemental sulfur, as well as thiosulfate (in some species with the SOX system), as the electron donor for photoautotrophic growth. In some chemolithoautotrophic sulfur oxidizers (such as Thiobacillus denitrificans), it has been suggested that dissimilatory sulfur reduction enzymes operate in the reverse direction, forming a sulfur oxidation pathway from sulfite to APS and then to sulfate.

Cysteine biosynthesis, serine => cysteine (module M00021, complete in this genome):
Step 1: L-Serine => O-Acetyl-L-serine. L-Serine + Acetyl-CoA <=> O-Acetyl-L-serine + CoA (R00586, EC 2.3.1.30). Catalysed by serine O-acetyltransferase: cysE (EP23_11165).
Step 2: O-Acetyl-L-serine + Hydrogen sulfide => L-Cysteine. O-Acetyl-L-serine + Hydrogen sulfide <=> L-Cysteine + Acetate (R00897, EC 2.5.1.47). Catalysed by cysteine synthase: cysK (EP23_11000).

Further reactions:
3'-Phosphoadenylyl sulfate => Adenylyl sulfate. 3'-Phosphoadenylyl sulfate + H2O <=> Adenylyl sulfate + Orthophosphate (R00508, EC 3.1.3.7). Catalysed by bifunctional oligoribonuclease and PAP phosphatase NrnA: EP23_04290.
O-Succinyl-L-homoserine + Hydrogen sulfide => Succinate + L-Homocysteine. O-Succinyl-L-homoserine + Hydrogen sulfide <=> L-Homocysteine + Succinate (R01288, EC 2.5.1.48). Catalysed by cystathionine gamma-synthase: EP23_10210.
L-Homocysteine => Hydrogen sulfide. L-Homocysteine + H2O <=> Hydrogen sulfide + Ammonia + 2-Oxobutanoate (R01283, EC 4.4.1.2). Catalysed by cystathionine gamma-lyase / homocysteine desulfhydrase: EP23_10730.
Hydrogen sulfide => Polysulfide. n Hydrogen sulfide + n Quinone <=> Polysulfide + n Hydroquinone (R10152, EC 1.8.5.4). Catalysed by sulfide:quinone oxidoreductase: EP23_09415.
L-Homoserine => O-Succinyl-L-homoserine. Succinyl-CoA + L-Homoserine <=> CoA + O-Succinyl-L-homoserine (R01777, EC 2.3.1.46). Catalysed by homoserine O-acetyltransferase/O-succinyltransferase: EP23_09950.

Modules complete in this genome:
Cysteine biosynthesis, serine => cysteine (M00021)
